MapMan bin: Lipid metabolism > lipid A biosynthesis > tetra-acyl-disaccharide kinase (LpxK)
Species: Petunia axillaris
Database: MapMan bin assignment (PLAZA 5.0)
Identifier: 5.6.5
Parent bin: Lipid metabolism > lipid A biosynthesis

Genes assigned to this bin (1):
- Peaxi162Scf00235g00319
